# Sulfur relay system - Natranaerobius thermophilus
KEGG pathway nth04122
Organism: Natranaerobius thermophilus (Prokaryotes > Bacteria > Clostridia > Natranaerobius)
Derived from the reference map by orthology, which does not show that the pathway is active here.
Class: Genetic Information Processing > Folding, sorting and degradation

Interactions and regulation (reference wiring, genes placed by orthology)
Key: -> activation, -| inhibition, => induced expression, =| repressed expression, --- binding, -+- dissociation, ..> indirect effect, -/- lost interaction, ... state change.
Nther_0302 [iscS]/Nther_2352 [iscS] -> Nther_2433 [tusA]
Nther_0826 [moaD] --- Nther_0409 [moeB]
Nther_0302 [iscS]/Nther_2352 [iscS] -> Nther_0409 [moeB]
Nther_0302 [iscS]/Nther_2352 [iscS] -> Nther_2351 [thiI]

Genes
Nther_0302: cysteine desulfurase NifS [K04487; EC 2.8.1.7]
Nther_2352: aminotransferase class V [K04487; EC 2.8.1.7]
Nther_2433: SirA family protein [K04085; EC 2.8.1.-]
Nther_1784: tRNA (5-methylaminomethyl-2-thiouridylate)-methyltransferase [K00566; EC 2.8.1.13]
Nther_1265: molybdenum cofactor biosynthesis protein A [K03639; EC 4.1.99.22]
Nther_0826: thiamineS protein [K03636]
Nther_0409: UBA/THIF-type NAD/FAD binding protein [K21029; EC 2.7.7.80]
Nther_0500: GTP cyclohydrolase subunit MoaC [K03637; EC 4.6.1.17]
Nther_2351: thiamine biosynthesis/tRNA modification protein ThiI [K03151; EC 2.8.1.4]
Nther_0415: thiamineS protein [K03154]
Nther_1095: thiamine biosynthesis protein ThiS [K03154]
Nther_1830: thiamine biosynthesis protein ThiS [K03154]
Nther_1915: thiamine biosynthesis protein ThiS [K03154]
Nther_1093: Mov34/MPN/PAD-1 family protein [K21140; EC 3.13.1.6]
